A KEGG organism pathway
Organism: Aeromicrobium yanjiei (Prokaryotes > Bacteria > Actinomycetota > Aeromicrobium)
Derived from the reference map by orthology, which does not show that the pathway is active here.

Reactions:
* Homogentisate => 4-Maleylacetoacetate. Homogentisate + Oxygen <=> 4-Maleylacetoacetate (R02519, EC 1.13.11.5). Catalysed by homogentisate 1,2-dioxygenase: GEV26_04385.
* 4-Fumarylacetoacetate => Fumarate + Acetoacetate. Acetoacetate + Fumarate <=> 4-Fumarylacetoacetate + H2O (R01364, EC 3.7.1.2). Catalysed by fumarylacetoacetase: fahA (GEV26_04390).
* Acrylamide => Acrylic acid. Acrylic acid + Ammonia <=> Acrylamide + H2O (R05551, EC 3.5.1.4). Catalysed by amidase: GEV26_13905, GEV26_16730, GEV26_06000, GEV26_13930.
* Phenylacetaldehyde => Phenylacetic acid. Phenylacetaldehyde + NAD+ + H2O <=> Phenylacetic acid + NADH + H+ (R02536, EC 1.2.1.39). Catalysed by phenylacetaldehyde dehydrogenase: GEV26_17090.
* 2-Phenylacetamide => Phenylacetic acid. 2-Phenylacetamide + H2O <=> Phenylacetic acid + Ammonia (R02540, EC 3.5.1.4). Catalysed by amidase: GEV26_13905, GEV26_16730, GEV26_06000, GEV26_13930.

This pathway is Styrene degradation - Aeromicrobium yanjiei.
KEGG pathway aef00643
Class: Metabolism > Xenobiotics biodegradation and metabolism
